One subsystem of AGORA2 Brachyspira aalborgi PC5587 p, a genome-scale metabolic model of Brachyspira aalborgi PC5587 p, version 2.01: 6 reactions and 6 genes.

reaction | equation | compartment | EC | gene rule | PMID
glycogen synthase (ADPGlc) | ADP alpha-D-glucoside(2-) => ADP + Glycogen + H+ | cytosol | 2.4.1.21 | Brachyspira_aalborgi_PC5587_p__.RAST.CDS.1692 or Brachyspira_aalborgi_PC5587_p__.RAST.CDS.1292 | -
glycogen phosphorylase | Glycogen + phosphate => D-Glucose 1-phosphate | cytosol | - | Brachyspira_aalborgi_PC5587_p__.RAST.CDS.734 | -
Glucose-1-phosphate cytidylyltransferase (EC 2.7.7.33) | CTP + D-Glucose 1-phosphate + H+ <=> CDPglucose + Diphosphate | cytosol | 2.7.7.33 | Brachyspira_aalborgi_PC5587_p__.RAST.CDS.2214 | -
maltose-6-phosphate hydrolase | H2O + Maltose 6-phosphate => D-Glucose 6-phosphate + D-glucose | cytosol | 3.2.1.122 | Brachyspira_aalborgi_PC5587_p__.RAST.CDS.1783 | -
maltose O-acetyltransferase | Acetyl-CoA + Maltose <=> Acetyl-maltose + CoA | cytosol | 2.3.1.79 | Brachyspira_aalborgi_PC5587_p__.RAST.CDS.494 | -
trehalose-6-phosphate hydrolase | H2O + alpha,alpha-Trehalose 6-phosphate => D-Glucose 6-phosphate + D-glucose | cytosol | 3.2.1.93 | - | -

Subsystem: Starch and sucrose metabolism